Flagellar assembly - Pseudolactococcus raffinolactis
KEGG pathway lrn02040
Organism: Pseudolactococcus raffinolactis (Prokaryotes > Bacteria > Bacilli > Pseudolactococcus)
Genes are placed on KEGG's reference pathway by orthology. The organism may not use every step.
Class: Cellular Processes > Cell motility

Genes:
CMV25_05715: amino acid ABC transporter substrate-binding protein [K02424]
CMV25_00795: amino acid ABC transporter substrate-binding protein [K02424]
CMV25_08590: RNA polymerase sigma factor RpoD [K03086]
rpoN (CMV25_04540): RNA polymerase sigma-54 factor [K03092]
